# Terpenoid backbone biosynthesis - Chondrinema litorale
KEGG pathway clit00900
Organism: Chondrinema litorale (Prokaryotes > Bacteria > Bacteroidota > Chondrinema)
Genes are placed on KEGG's reference pathway by orthology. The organism may not use every step.
Class: Metabolism > Metabolism of terpenoids and polyketides

Terpenoids, also known as isoprenoids, are a large class of natural products consisting of isoprene (C5) units. There are two biosynthetic pathways, the mevalonate pathway and the non-mevalonate pathway or the MEP/DOXP pathway, for the terpenoid building blocks: isopentenyl diphosphate (IPP) and dimethylallyl diphosphate (DMAPP). The action of prenyltransferases then generates higher-order building blocks: geranyl diphosphate (GPP), farsenyl diphosphate (FPP), and geranylgeranyl diphosphate (GGPP), which are the precursors of monoterpenoids (C10), sesquiterpenoids (C15), and diterpenoids (C20), respectively. Condensation of these building blocks gives rise to the precursors of sterols (C30) and carotenoids (C40). The MEP/DOXP pathway is absent in higher animals and fungi, but in green plants the MEP/DOXP and mevalonate pathways co-exist in separate cellular compartments. The MEP/DOXP pathway, operating in the plastids, is responsible for the formation of essential oil monoterpenes and linalyl acetate, some sesquiterpenes, diterpenes, and carotenoids and phytol. The mevalonate pathway, operating in the cytosol, gives rise to triterpenes, sterols, and most sesquiterpenes.

C5 isoprenoid biosynthesis, non-mevalonate pathway (module M00096, partly present)
1. D-Glyceraldehyde 3-phosphate + Pyruvate <=> 1-Deoxy-D-xylulose 5-phosphate. Pyruvate + D-Glyceraldehyde 3-phosphate <=> 1-Deoxy-D-xylulose 5-phosphate + CO2 (R05636, EC 2.2.1.7). Catalysed by 1-deoxy-D-xylulose-5-phosphate synthase: dxs (OQ292_08665).
2. 1-Deoxy-D-xylulose 5-phosphate => 2-C-Methyl-D-erythritol 4-phosphate. 2-C-Methyl-D-erythritol 4-phosphate + NADP+ <=> 1-Deoxy-D-xylulose 5-phosphate + NADPH + H+ (R05688, EC 1.1.1.267). Catalysed by 1-deoxy-D-xylulose-5-phosphate reductoisomerase: OQ292_07490.
3. 2-C-Methyl-D-erythritol 4-phosphate => 4-(Cytidine 5'-diphospho)-2-C-methyl-D-erythritol. 2-C-Methyl-D-erythritol 4-phosphate + CTP <=> 4-(Cytidine 5'-diphospho)-2-C-methyl-D-erythritol + Diphosphate (R05633, EC 2.7.7.60). Catalysed by 2-C-methyl-D-erythritol 4-phosphate cytidylyltransferase: OQ292_16475.
4. 4-(Cytidine 5'-diphospho)-2-C-methyl-D-erythritol => 2-Phospho-4-(cytidine 5'-diphospho)-2-C-methyl-D-erythritol. 4-(Cytidine 5'-diphospho)-2-C-methyl-D-erythritol + ATP <=> 2-Phospho-4-(cytidine 5'-diphospho)-2-C-methyl-D-erythritol + ADP (R05634, EC 2.7.1.148). Catalysed by 4-diphosphocytidyl-2-C-methyl-D-erythritol kinase: ispE (OQ292_17155).
5. 2-Phospho-4-(cytidine 5'-diphospho)-2-C-methyl-D-erythritol => 2-C-Methyl-D-erythritol 2,4-cyclodiphosphate. 2-Phospho-4-(cytidine 5'-diphospho)-2-C-methyl-D-erythritol <=> 2-C-Methyl-D-erythritol 2,4-cyclodiphosphate + CMP (R05637, EC 4.6.1.12). Catalysed by 2-C-methyl-D-erythritol 2,4-cyclodiphosphate synthase: ispF (OQ292_00485).
6. 2-C-Methyl-D-erythritol 2,4-cyclodiphosphate => 1-Hydroxy-2-methyl-2-butenyl 4-diphosphate. 2-C-Methyl-D-erythritol 2,4-cyclodiphosphate + 2 Reduced ferredoxin <=> 1-Hydroxy-2-methyl-2-butenyl 4-diphosphate + H2O + 2 Oxidized ferredoxin (R08689, EC 1.17.7.1). Catalysed by (E)-4-hydroxy-3-methylbut-2-enyl-diphosphate synthase: ispG (OQ292_15985). Alternatively: 1-Hydroxy-2-methyl-2-butenyl 4-diphosphate + H2O + Oxidized flavodoxin <=> 2-C-Methyl-D-erythritol 2,4-cyclodiphosphate + Reduced flavodoxin (R10859, EC 1.17.7.3). Catalysed by (E)-4-hydroxy-3-methylbut-2-enyl-diphosphate synthase: ispG.
7. 1-Hydroxy-2-methyl-2-butenyl 4-diphosphate => Isopentenyl diphosphate. 1-Hydroxy-2-methyl-2-butenyl 4-diphosphate + 2 Reduced ferredoxin + 2 H+ <=> Isopentenyl diphosphate + 2 Oxidized ferredoxin + H2O (R05884, EC 1.17.7.4). Catalysed by 4-hydroxy-3-methylbut-2-en-1-yl diphosphate reductase: OQ292_08765, OQ292_19290.
8. Isopentenyl diphosphate <=> Dimethylallyl diphosphate. Reaction R01123. No gene is listed for this step.

C10-C20 isoprenoid biosynthesis, bacteria (module M00364, partly present)
1. Dimethylallyl diphosphate + Isopentenyl diphosphate => Geranyl diphosphate. Dimethylallyl diphosphate + Isopentenyl diphosphate <=> Diphosphate + Geranyl diphosphate (R01658, EC 2.5.1.1). Catalysed by geranylgeranyl diphosphate synthase, type II: OQ292_04975.
2. Geranyl diphosphate + Isopentenyl diphosphate => trans,trans-Farnesyl diphosphate. Geranyl diphosphate + Isopentenyl diphosphate <=> Diphosphate + trans,trans-Farnesyl diphosphate (R02003, EC 2.5.1.10). Catalysed by geranylgeranyl diphosphate synthase, type II: OQ292_04975.
3. trans,trans-Farnesyl diphosphate + Isopentenyl diphosphate => Geranylgeranyl diphosphate. trans,trans-Farnesyl diphosphate + Isopentenyl diphosphate <=> Diphosphate + Geranylgeranyl diphosphate (R02061, EC 2.5.1.29). Catalysed by geranylgeranyl diphosphate synthase, type II: OQ292_04975.

Further reactions
Acetyl-CoA <=> Acetoacetyl-CoA. 2 Acetyl-CoA <=> CoA + Acetoacetyl-CoA (R00238, EC 2.3.1.9). Catalysed by acetyl-CoA C-acetyltransferase: OQ292_11210.
(S)-3-Hydroxy-3-methylglutaryl-CoA => (R)-Mevalonate. (R)-Mevalonate + CoA + 2 NADP+ <=> (S)-3-Hydroxy-3-methylglutaryl-CoA + 2 NADPH + 2 H+ (R02082, EC 1.1.1.34). Catalysed by hydroxymethylglutaryl-CoA reductase (NADPH): OQ292_12520.
1-Hydroxy-2-methyl-2-butenyl 4-diphosphate => Dimethylallyl diphosphate. Dimethylallyl diphosphate + 2 Oxidized ferredoxin + H2O <=> 1-Hydroxy-2-methyl-2-butenyl 4-diphosphate + 2 Reduced ferredoxin + 2 H+ (R08210, EC 1.17.7.4). Catalysed by 4-hydroxy-3-methylbut-2-en-1-yl diphosphate reductase: OQ292_08765, OQ292_19290.
trans,trans-Farnesyl diphosphate => di-trans,poly-cis-Undecaprenyl diphosphate. trans,trans-Farnesyl diphosphate + 8 Isopentenyl diphosphate <=> di-trans,poly-cis-Undecaprenyl diphosphate + 8 Diphosphate (R06447, EC 2.5.1.31). Catalysed by undecaprenyl diphosphate synthase: OQ292_16815.
trans,trans-Farnesyl diphosphate => all-trans-Octaprenyl diphosphate. trans,trans-Farnesyl diphosphate + 5 Isopentenyl diphosphate <=> all-trans-Octaprenyl diphosphate + 5 Diphosphate (R09248, EC 2.5.1.90). Catalysed by octaprenyl-diphosphate synthase: OQ292_04820.
S-Farnesyl protein => Protein C-terminal S-farnesyl-L-cysteine. S-Farnesyl protein + H2O <=> Protein C-terminal S-farnesyl-L-cysteine + Peptide (R09845, EC 3.4.24.84). Catalysed by STE24 endopeptidase: OQ292_19780.
